Organism: Oryza sativa Kitaake
Source: MapMan bin assignment (PLAZA 5.0)

Genes assigned to this bin (1):
- OsKitaake06g126600

MapMan bin: Protein homeostasis > ubiquitin-proteasome system > membrane-associated protein degradation > ER-associated protein degradation (ERAD) > HRD1 E3 ubiquitin ligase complex > E3 ubiquitin ligase component HRD1
Identifier: 19.2.4.2.1.1
Parent bin: Protein homeostasis > ubiquitin-proteasome system > membrane-associated protein degradation > ER-associated protein degradation (ERAD) > HRD1 E3 ubiquitin ligase complex
